Glycerol degradation via glycerol kinase pathway in Ananas comosus

Class: Polyol metabolism. Proteins placed by automatic annotation (unreviewed entries).

Sub-pathway: sn-glycerol 3-phosphate from glycerol
Step 1 of 1: glycerol kinase (EC 2.7.1.30). Genes: LOC109711980 (A0A199UPP0)
  glycerol + ATP = sn-glycerol 3-phosphate + ADP + H(+) [RHEA:21644]
